# Ubiquinone and other terpenoid-quinone biosynthesis - Bombella sp. ESL0368
KEGG pathway bob00130
Organism: Bombella sp. ESL0368 (Prokaryotes > Bacteria > Alphaproteobacteria > Bombella)
Genes are placed on KEGG's reference pathway by orthology. The organism may not use every step.
Class: Metabolism > Metabolism of cofactors and vitamins

Ubiquinone biosynthesis, prokaryotes, chorismate (+ polyprenyl-PP) => ubiquinol (module M00117, partly present):
(1) Chorismate <=> 4-Hydroxybenzoate. 4-Hydroxybenzoate + Pyruvate <=> Chorismate (R01302, EC 4.1.3.40). Catalysed by chorismate lyase / 3-hydroxybenzoate synthase: GN304_00930.
(2) 4-Hydroxybenzoate + all-trans-Polyprenyl diphosphate => 4-Hydroxy-3-polyprenylbenzoate. all-trans-Polyprenyl diphosphate + 4-Hydroxybenzoate <=> 4-Hydroxy-3-polyprenylbenzoate + Diphosphate (R05000, EC 2.5.1.39). Catalysed by 4-hydroxybenzoate polyprenyltransferase: ubiA (GN304_05040).
(3) 4-Hydroxy-3-polyprenylbenzoate => 2-Polyprenylphenol. Reaction R04985. No gene is listed for this step.
(4) 2-Polyprenylphenol => 2-Polyprenyl-6-hydroxyphenol. Reaction R08768. No gene is listed for this step.
(5) 2-Polyprenyl-6-hydroxyphenol => 2-Polyprenyl-6-methoxyphenol. 2-Polyprenyl-6-hydroxyphenol + S-Adenosyl-L-methionine <=> 2-Polyprenyl-6-methoxyphenol + S-Adenosyl-L-homocysteine (R08769, EC 2.1.1.222). Catalysed by 2-polyprenyl-6-hydroxyphenyl methylase / 3-demethylubiquinone-9 3-methyltransferase: ubiG (GN304_05240).
(6) 2-Polyprenyl-6-methoxyphenol => 2-Methoxy-6-all-trans-polyprenyl-1,4-benzoquinol. 2-Polyprenyl-6-methoxyphenol + Oxygen <=> 2-Methoxy-6-all-trans-polyprenyl-1,4-benzoquinol + H2O (R12658, EC 1.14.13.-). Catalysed by 2-octaprenyl-6-methoxyphenol hydroxylase: GN304_06905.
(7) 2-Methoxy-6-all-trans-polyprenyl-1,4-benzoquinol => 5-Methoxy-2-methyl-3-(all-trans-polyprenyl)benzene-1,4-diol. S-Adenosyl-L-methionine + 2-Methoxy-6-all-trans-polyprenyl-1,4-benzoquinol <=> S-Adenosyl-L-homocysteine + 5-Methoxy-2-methyl-3-(all-trans-polyprenyl)benzene-1,4-diol (R09737, EC 2.1.1.201). Catalysed by demethylmenaquinone methyltransferase / 2-methoxy-6-polyprenyl-1,4-benzoquinol methylase: ubiE (GN304_04640).
(8) 5-Methoxy-2-methyl-3-(all-trans-polyprenyl)benzene-1,4-diol => 3-Demethylubiquinol. Reaction R12067. No gene is listed for this step.
(9) 3-Demethylubiquinol => Ubiquinol. S-Adenosyl-L-methionine + 3-Demethylubiquinol <=> S-Adenosyl-L-homocysteine + Ubiquinol (R12657, EC 2.1.1.64). Catalysed by 2-polyprenyl-6-hydroxyphenyl methylase / 3-demethylubiquinone-9 3-methyltransferase: ubiG.

Further reactions:
* Demethylmenaquinol => Menaquinol. Demethylmenaquinol + S-Adenosyl-L-methionine <=> Menaquinol + S-Adenosyl-L-homocysteine (R09736, EC 2.1.1.163). Catalysed by demethylmenaquinone methyltransferase / 2-methoxy-6-polyprenyl-1,4-benzoquinol methylase: ubiE.
* Phylloquinone => Phylloquinol. Phylloquinone + NADH + H+ <=> Phylloquinol + NAD+ (R03816, EC 1.6.5.2). Catalysed by NAD(P)H dehydrogenase (quinone): wrbA (GN304_00070).
* Menaquinone => Menaquinol. Menaquinone + H+ + NADH <=> Menaquinol + NAD+ (R02964, EC 1.6.5.2). Catalysed by NAD(P)H dehydrogenase (quinone): wrbA.
* 2-Polyprenyl-6-methoxyphenol + Oxygen <=> 2-Polyprenyl-6-methoxy-1,4-benzoquinone + H2O (R08773, EC 1.14.13.-). Catalysed by 2-octaprenyl-6-methoxyphenol hydroxylase: GN304_06905.
* 2-Polyprenyl-6-methoxy-1,4-benzoquinone + S-Adenosyl-L-methionine <=> 2-Polyprenyl-3-methyl-6-methoxy-1,4-benzoquinone + S-Adenosyl-L-homocysteine (R08774). Catalysed by demethylmenaquinone methyltransferase / 2-methoxy-6-polyprenyl-1,4-benzoquinol methylase: ubiE.
